CDP-diacylglycerol biosynthesis in Paraburkholderia panacisoli

Class: Phospholipid metabolism. Proteins placed by automatic annotation (unreviewed entries).

Sub-pathway: CDP-diacylglycerol from sn-glycerol 3-phosphate
Step 3 of 3: phosphatidate cytidylyltransferase (EC 2.7.7.41). Genes: FVF58_02135 (A0A5B0HLN9)
  a 1,2-diacyl-sn-glycero-3-phosphate + CTP + H(+) = a CDP-1,2-diacyl-sn-glycerol + diphosphate [RHEA:16229]
